Organism: Vaccinium macrocarpon
Source: MapMan bin assignment (PLAZA 5.0)

Factor (1):
vmacro21700

Factor (1):
vmacro11627

Kinase (2):
vmacro00734, vmacro20035

MapMan bin: Protein biosynthesis > ribosome biogenesis > small ribosomal subunit (SSU) > SSU processome > pre-40S ribosomal subunit nuclear export
Identifier: 17.1.3.2.2
Parent bin: Protein biosynthesis > ribosome biogenesis > small ribosomal subunit (SSU) > SSU processome
Child terms with annotated genes: Protein biosynthesis > ribosome biogenesis > small ribosomal subunit (SSU) > SSU processome > pre-40S ribosomal subunit nuclear export > export factor (Ltv1) (1); Protein biosynthesis > ribosome biogenesis > small ribosomal subunit (SSU) > SSU processome > pre-40S ribosomal subunit nuclear export > export factor (Dim2) (1); Protein biosynthesis > ribosome biogenesis > small ribosomal subunit (SSU) > SSU processome > pre-40S ribosomal subunit nuclear export > protein kinase (RIO2) (2)
